Toluene degradation - Sulfobacillus thermotolerans
KEGG pathway sthr00623
Organism: Sulfobacillus thermotolerans (Prokaryotes > Bacteria > Clostridia > Sulfobacillus)
Derived from the reference map by orthology, which does not show that the pathway is active here.
Class: Metabolism > Xenobiotics biodegradation and metabolism

Reactions:
3-Chloro-2-methyldienelactone => 3-Chloro-2-methylmaleylacetate. 3-Chloro-2-methyldienelactone + H2O <=> 3-Chloro-2-methylmaleylacetate (R09220, EC 3.1.1.45). Catalysed by carboxymethylenebutenolidase: BXT84_15615.
2-Chloro-5-methyl-cis-dienelactone => 2-Chloro-5-methylmaleylacetate. 2-Chloro-5-methyl-cis-dienelactone + H2O <=> 2-Chloro-5-methylmaleylacetate (R09222, EC 3.1.1.45). Catalysed by carboxymethylenebutenolidase: BXT84_15615.
